Pathway: Purine metabolism - Azospirillum humicireducens
KEGG pathway ahu00230
Organism: Azospirillum humicireducens (Prokaryotes > Bacteria > Alphaproteobacteria > Azospirillum)
Derived from the reference map by orthology, which does not show that the pathway is active here.
Class: Metabolism > Nucleotide metabolism

[De novo purine biosynthesis, PRPP + glutamine => IMP (module M00048, complete in this genome)]
1) 5-Phospho-alpha-D-ribose 1-diphosphate + L-Glutamine => 5-Phosphoribosylamine. 5-Phosphoribosylamine + Diphosphate + L-Glutamate <=> L-Glutamine + 5-Phospho-alpha-D-ribose 1-diphosphate + H2O (R01072, EC 2.4.2.14). Catalysed by amidophosphoribosyltransferase: A6A40_05905.
2) 5-Phosphoribosylamine => 5'-Phosphoribosylglycinamide. ATP + 5-Phosphoribosylamine + Glycine <=> ADP + Orthophosphate + 5'-Phosphoribosylglycinamide (R04144, EC 6.3.4.13). Catalysed by phosphoribosylamine---glycine ligase: A6A40_08030.
3) 5'-Phosphoribosylglycinamide => 5'-Phosphoribosyl-N-formylglycinamide. 10-Formyltetrahydrofolate + 5'-Phosphoribosylglycinamide <=> Tetrahydrofolate + 5'-Phosphoribosyl-N-formylglycinamide (R04325, EC 2.1.2.2). Catalysed by phosphoribosylglycinamide formyltransferase 1: A6A40_05895. Alternatively: Formate + ATP + 5'-Phosphoribosylglycinamide <=> ADP + Orthophosphate + 5'-Phosphoribosyl-N-formylglycinamide (R06974, EC 6.3.1.21). Catalysed by phosphoribosylglycinamide formyltransferase 2: purT (A6A40_29495).
4) 5'-Phosphoribosyl-N-formylglycinamide => 2-(Formamido)-N1-(5'-phosphoribosyl)acetamidine. ATP + 5'-Phosphoribosyl-N-formylglycinamide + L-Glutamine + H2O <=> ADP + Orthophosphate + 2-(Formamido)-N1-(5'-phosphoribosyl)acetamidine + L-Glutamate (R04463, EC 6.3.5.3). Catalysed by phosphoribosylformylglycinamidine synthase subunit PurS: A6A40_02110; phosphoribosylformylglycinamidine synthase subunit PurQ / glutaminase: A6A40_09230; phosphoribosylformylglycinamidine synthase subunit PurL: A6A40_09235.
5) 2-(Formamido)-N1-(5'-phosphoribosyl)acetamidine => Aminoimidazole ribotide. ATP + 2-(Formamido)-N1-(5'-phosphoribosyl)acetamidine <=> ADP + Orthophosphate + Aminoimidazole ribotide (R04208, EC 6.3.3.1). Catalysed by phosphoribosylformylglycinamidine cyclo-ligase: A6A40_05890.
6) Aminoimidazole ribotide => 5-Carboxyamino-1-(5-phospho-D-ribosyl)imidazole. ATP + Aminoimidazole ribotide + HCO3- <=> ADP + Orthophosphate + 5-Carboxyamino-1-(5-phospho-D-ribosyl)imidazole (R07404, EC 6.3.4.18). Catalysed by 5-(carboxyamino)imidazole ribonucleotide synthase: A6A40_06080.
7) 5-Carboxyamino-1-(5-phospho-D-ribosyl)imidazole <=> 1-(5-Phospho-D-ribosyl)-5-amino-4-imidazolecarboxylate (R07405, EC 5.4.99.18). Catalysed by 5-(carboxyamino)imidazole ribonucleotide mutase: purE (A6A40_06075).
8) 1-(5-Phospho-D-ribosyl)-5-amino-4-imidazolecarboxylate <=> 1-(5'-Phosphoribosyl)-5-amino-4-(N-succinocarboxamide)-imidazole. ATP + 1-(5-Phospho-D-ribosyl)-5-amino-4-imidazolecarboxylate + L-Aspartate <=> ADP + Orthophosphate + 1-(5'-Phosphoribosyl)-5-amino-4-(N-succinocarboxamide)-imidazole (R04591, EC 6.3.2.6). Catalysed by phosphoribosylaminoimidazole-succinocarboxamide synthase: A6A40_02105, A6A40_27040.
9) 1-(5'-Phosphoribosyl)-5-amino-4-(N-succinocarboxamide)-imidazole <=> 1-(5'-Phosphoribosyl)-5-amino-4-imidazolecarboxamide. 1-(5'-Phosphoribosyl)-5-amino-4-(N-succinocarboxamide)-imidazole <=> Fumarate + 1-(5'-Phosphoribosyl)-5-amino-4-imidazolecarboxamide (R04559, EC 4.3.2.2). Catalysed by adenylosuccinate lyase: A6A40_02275.
10) 1-(5'-Phosphoribosyl)-5-amino-4-imidazolecarboxamide => 1-(5'-Phosphoribosyl)-5-formamido-4-imidazolecarboxamide. 10-Formyltetrahydrofolate + 1-(5'-Phosphoribosyl)-5-amino-4-imidazolecarboxamide <=> Tetrahydrofolate + 1-(5'-Phosphoribosyl)-5-formamido-4-imidazolecarboxamide (R04560, EC 2.1.2.3). Catalysed by phosphoribosylaminoimidazolecarboxamide formyltransferase / IMP cyclohydrolase: purH (A6A40_10935).
11) 1-(5'-Phosphoribosyl)-5-formamido-4-imidazolecarboxamide <=> IMP. IMP + H2O <=> 1-(5'-Phosphoribosyl)-5-formamido-4-imidazolecarboxamide (R01127, EC 3.5.4.10). Catalysed by phosphoribosylaminoimidazolecarboxamide formyltransferase / IMP cyclohydrolase: purH.

[Adenine ribonucleotide degradation, AMP => Urate (module M00958, complete in this genome)]
1) AMP => IMP. Reaction R00181. No gene is listed for this step.
2) IMP => Inosine. IMP + H2O <=> Inosine + Orthophosphate (R01126, EC 3.1.3.5). Catalysed by 5'/3'-nucleotidase: A6A40_04950; 5'-nucleotidase / UDP-sugar diphosphatase: A6A40_29310.
3) From the substrate of step 1: AMP => Adenosine. AMP + H2O <=> Adenosine + Orthophosphate (R00183, EC 3.1.3.5). Catalysed by 5'/3'-nucleotidase: A6A40_04950; 5'-nucleotidase / UDP-sugar diphosphatase: A6A40_29310.
4) Adenosine => Inosine. Adenosine + H2O <=> Inosine + Ammonia (R01560, EC 3.5.4.4). Catalysed by purine-nucleoside/S-methyl-5'-thioadenosine phosphorylase / adenosine deaminase: pgeF (A6A40_08970).
5) Inosine <=> Hypoxanthine. Inosine + Orthophosphate <=> Hypoxanthine + alpha-D-Ribose 1-phosphate (R01863, EC 2.4.2.1). Catalysed by purine-nucleoside phosphorylase: A6A40_20800; purine-nucleoside/S-methyl-5'-thioadenosine phosphorylase / adenosine deaminase: pgeF.
6) Hypoxanthine => Xanthine. Hypoxanthine + NAD+ + H2O <=> Xanthine + NADH + H+ (R01768, EC 1.17.1.4). Catalysed by xanthine dehydrogenase YagR molybdenum-binding subunit: A6A40_16365; xanthine dehydrogenase YagS FAD-binding subunit: A6A40_16360; xanthine dehydrogenase small subunit: xdhA (A6A40_28395); xanthine dehydrogenase large subunit: xdhB (A6A40_28400); xanthine dehydrogenase YagT iron-sulfur-binding subunit: A6A40_16355.
7) Xanthine => Urate. Xanthine + NAD+ + H2O <=> Urate + NADH + H+ (R02103, EC 1.17.1.4). Catalysed by xanthine dehydrogenase YagR molybdenum-binding subunit: A6A40_16365; xanthine dehydrogenase YagS FAD-binding subunit: A6A40_16360; xanthine dehydrogenase small subunit: xdhA; xanthine dehydrogenase large subunit: xdhB; xanthine dehydrogenase YagT iron-sulfur-binding subunit: A6A40_16355.

[Guanine ribonucleotide biosynthesis, IMP => GDP,GTP (module M00050, complete in this genome)]
1) IMP => Xanthosine 5'-phosphate. IMP + NAD+ + H2O <=> Xanthosine 5'-phosphate + NADH + H+ (R01130, EC 1.1.1.205). Catalysed by IMP dehydrogenase: A6A40_08330.
2) Xanthosine 5'-phosphate => GMP. ATP + Xanthosine 5'-phosphate + Ammonia <=> AMP + Diphosphate + GMP (R01230, EC 6.3.5.2). Catalysed by GMP synthase (glutamine-hydrolysing): A6A40_06465. Alternatively: ATP + Xanthosine 5'-phosphate + L-Glutamine + H2O <=> AMP + Diphosphate + GMP + L-Glutamate (R01231, EC 6.3.5.2). Catalysed by GMP synthase (glutamine-hydrolysing): A6A40_06465.
3) GMP <=> GDP. ATP + GMP <=> ADP + GDP (R00332, EC 2.7.4.8). Catalysed by guanylate kinase: A6A40_04495.
4) GDP <=> GTP. ATP + GDP <=> ADP + GTP (R00330, EC 2.7.4.6). Catalysed by nucleoside-diphosphate kinase: A6A40_04170.

[Adenine ribonucleotide biosynthesis, IMP => ADP,ATP (module M00049, complete in this genome)]
1) IMP => N6-(1,2-Dicarboxyethyl)-AMP. GTP + IMP + L-Aspartate <=> GDP + Orthophosphate + N6-(1,2-Dicarboxyethyl)-AMP (R01135, EC 6.3.4.4). Catalysed by adenylosuccinate synthase: A6A40_30105.
2) N6-(1,2-Dicarboxyethyl)-AMP => AMP. N6-(1,2-Dicarboxyethyl)-AMP <=> Fumarate + AMP (R01083, EC 4.3.2.2). Catalysed by adenylosuccinate lyase: A6A40_02275.
3) AMP <=> ADP. ATP + AMP <=> 2 ADP (R00127, EC 2.7.4.3). Catalysed by adenylate kinase: A6A40_01950.
4) ADP <=> ATP. ATP + NDP <=> ADP + Nucleoside triphosphate (R00331, EC 2.7.4.6). Catalysed by nucleoside-diphosphate kinase: A6A40_04170.

[Guanine ribonucleotide degradation, GMP => Urate (module M00959, complete in this genome)]
1) GMP => Guanosine. GMP + H2O <=> Guanosine + Orthophosphate (R01227, EC 3.1.3.5). Catalysed by 5'/3'-nucleotidase: A6A40_04950; 5'-nucleotidase / UDP-sugar diphosphatase: A6A40_29310.
2) Guanosine <=> Guanine. Guanosine + Orthophosphate <=> Guanine + alpha-D-Ribose 1-phosphate (R02147, EC 2.4.2.1). Catalysed by purine-nucleoside phosphorylase: A6A40_20800; purine-nucleoside/S-methyl-5'-thioadenosine phosphorylase / adenosine deaminase: pgeF.
3) Guanine => Xanthine. Guanine + H2O <=> Xanthine + Ammonia (R01676, EC 3.5.4.3). Catalysed by guanine deaminase: guaD (A6A40_27185).
4) Xanthine => Urate. Reaction R02103 (A6A40_16365, A6A40_16360, xdhA, xdhB, A6A40_16355), as in step 7 of module M00958.

[Purine degradation, xanthine => urea (module M00546, partly present)]
1) Xanthine => Urate. Reaction R02103 (A6A40_16365, A6A40_16360, xdhA, xdhB, A6A40_16355), as in step 7 of module M00958.
2) Urate => 5-Hydroxyisourate. Urate + NADH + H+ + Oxygen <=> 5-Hydroxyisourate + NAD+ + H2O (R09514, EC 1.14.13.113). Catalysed by FAD-dependent urate hydroxylase: A6A40_18795.
3) 5-Hydroxyisourate => 5-Hydroxy-2-oxo-4-ureido-2,5-dihydro-1H-imidazole-5-carboxylate. 5-Hydroxyisourate + H2O <=> 5-Hydroxy-2-oxo-4-ureido-2,5-dihydro-1H-imidazole-5-carboxylate (R06601, EC 3.5.2.17). Catalysed by 5-hydroxyisourate hydrolase: A6A40_16710, uraH (A6A40_21615).
4) 5-Hydroxy-2-oxo-4-ureido-2,5-dihydro-1H-imidazole-5-carboxylate => (S)-Allantoin. 5-Hydroxy-2-oxo-4-ureido-2,5-dihydro-1H-imidazole-5-carboxylate <=> (S)-Allantoin + CO2 (R06604, EC 4.1.1.97). Catalysed by 2-oxo-4-hydroxy-4-carboxy-5-ureidoimidazoline decarboxylase: uraD (A6A40_21625).
5) (S)-Allantoin <=> Allantoate. (S)-Allantoin + H2O <=> Allantoate (R02425, EC 3.5.2.5). Catalysed by allantoinase: puuE (A6A40_21620).
6) Allantoate <=> Urea. Reaction R02422. No gene is listed for this step.

[Deoxyribonucleotide biosynthesis, ADP/GDP/CDP/UDP => dATP/dGTP/dCTP/dUTP (module M00053, partly present)]
1) ADP => dADP. dADP + Thioredoxin disulfide + H2O <=> Thioredoxin + ADP (R02017, EC 1.17.4.1). Catalysed by ribonucleoside-diphosphate reductase alpha chain: A6A40_00695.
2) dADP <=> dATP. ATP + dADP <=> ADP + dATP (R01137, EC 2.7.4.6). Catalysed by nucleoside-diphosphate kinase: A6A40_04170.
3) New starting compound: GDP => dGDP. dGDP + Thioredoxin disulfide + H2O <=> GDP + Thioredoxin (R02019, EC 1.17.4.1). Catalysed by ribonucleoside-diphosphate reductase alpha chain: A6A40_00695.
4) dGDP <=> dGTP. ATP + dGDP <=> ADP + dGTP (R01857, EC 2.7.4.6). Catalysed by nucleoside-diphosphate kinase: A6A40_04170.
5) New starting compound: CDP => dCDP. dCDP + Thioredoxin disulfide + H2O <=> Thioredoxin + CDP (R02024, EC 1.17.4.1). Catalysed by ribonucleoside-diphosphate reductase alpha chain: A6A40_00695.
6) dCDP => dCTP. ATP + dCDP <=> ADP + dCTP (R02326, EC 2.7.4.6). Catalysed by nucleoside-diphosphate kinase: A6A40_04170.
7) New starting compound: UDP => dUDP. dUDP + Thioredoxin disulfide + H2O <=> Thioredoxin + UDP (R02018, EC 1.17.4.1). Catalysed by ribonucleoside-diphosphate reductase alpha chain: A6A40_00695.
8) dUDP => dUTP. ATP + dUDP <=> ADP + dUTP (R02331, EC 2.7.4.6). Catalysed by nucleoside-diphosphate kinase: A6A40_04170.

[Further reactions]
- D-Ribose 5-phosphate => 5-Phospho-alpha-D-ribose 1-diphosphate. ATP + D-Ribose 5-phosphate <=> AMP + 5-Phospho-alpha-D-ribose 1-diphosphate (R01049, EC 2.7.6.1). Catalysed by ribose-phosphate pyrophosphokinase: A6A40_08975, A6A40_13845.
- 1-(5'-Phosphoribosyl)-5-amino-4-imidazolecarboxamide <=> 5-Amino-4-imidazolecarboxyamide. 1-(5'-Phosphoribosyl)-5-amino-4-imidazolecarboxamide + Diphosphate <=> 5-Amino-4-imidazolecarboxyamide + 5-Phospho-alpha-D-ribose 1-diphosphate (R04378, EC 2.4.2.7). Catalysed by adenine phosphoribosyltransferase: A6A40_13800.
- AMP => Adenine. AMP + H2O <=> Adenine + D-Ribose 5-phosphate (R00182, EC 3.2.2.4). Catalysed by AMP nucleosidase: A6A40_02945.
- Adenine => Hypoxanthine. Adenine + H2O <=> Hypoxanthine + Ammonia (R01244, EC 3.5.4.2). Catalysed by adenine deaminase: ade (A6A40_13755).
- Adenine <=> Deoxyadenosine. Deoxyadenosine + Orthophosphate <=> Adenine + 2-Deoxy-D-ribose 1-phosphate (R02557, EC 2.4.2.1). Catalysed by purine-nucleoside phosphorylase: A6A40_20800.
- dAMP <=> dADP. ATP + dAMP <=> ADP + dADP (R01547, EC 2.7.4.3). Catalysed by adenylate kinase: A6A40_01950.
- dAMP <=> Deoxyadenosine. dAMP + H2O <=> Deoxyadenosine + Orthophosphate (R02088, EC 3.1.3.5, 3.1.3.89). Catalysed by 5'/3'-nucleotidase: A6A40_04950; 5'-nucleotidase: A6A40_16420; 5'-nucleotidase / UDP-sugar diphosphatase: A6A40_29310.
- Deoxyinosine <=> Hypoxanthine. Deoxyinosine + Orthophosphate <=> Hypoxanthine + 2-Deoxy-D-ribose 1-phosphate (R02748, EC 2.4.2.1). Catalysed by purine-nucleoside phosphorylase: A6A40_20800.
- AMP <=> Adenine. AMP + Diphosphate <=> Adenine + 5-Phospho-alpha-D-ribose 1-diphosphate (R00190, EC 2.4.2.7). Catalysed by adenine phosphoribosyltransferase: A6A40_13800.
- Adenosine <=> Adenine. Adenosine + Orthophosphate <=> Adenine + alpha-D-Ribose 1-phosphate (R01561, EC 2.4.2.1). Catalysed by purine-nucleoside phosphorylase: A6A40_20800; purine-nucleoside/S-methyl-5'-thioadenosine phosphorylase / adenosine deaminase: pgeF.
- Xanthine => Xanthosine 5'-phosphate. Xanthosine 5'-phosphate + Diphosphate <=> Xanthine + 5-Phospho-alpha-D-ribose 1-diphosphate (R02142, EC 2.4.2.22). Catalysed by xanthine phosphoribosyltransferase: A6A40_14565.
- Xanthosine 5'-phosphate => Xanthosine. Xanthosine 5'-phosphate + H2O <=> Xanthosine + Orthophosphate (R02719, EC 3.1.3.5). Catalysed by 5'/3'-nucleotidase: A6A40_04950; 5'-nucleotidase / UDP-sugar diphosphatase: A6A40_29310.
- Xanthosine <=> Xanthine. Xanthosine + Orthophosphate <=> Xanthine + alpha-D-Ribose 1-phosphate (R02297, EC 2.4.2.1). Catalysed by purine-nucleoside phosphorylase: A6A40_20800.
- (S)-Allantoin <=> (R)(-)-Allantoin (R03925, EC 5.1.99.3). Catalysed by allantoin racemase: A6A40_15565.
- Allantoate => (S)-Ureidoglycine. Allantoate + H2O <=> (S)-Ureidoglycine + Ammonia + CO2 (R02423, EC 3.5.3.9). Catalysed by allantoate deiminase: A6A40_13970.
- Urea => HCO3- + Ammonia. Urea + 2 H2O <=> HCO3- + 2 Ammonia (R13420, EC 3.5.1.5). Catalysed by urease subunit alpha: ureC (A6A40_08795); urease subunit beta: A6A40_08800; urease subunit gamma: A6A40_08805.
- ATP => AMP. ATP + H2O <=> AMP + Diphosphate (R00087, EC 3.6.1.9). Catalysed by nucleoside triphosphate diphosphatase: A6A40_29005.
- ATP => 3',5'-Cyclic AMP. ATP <=> 3',5'-Cyclic AMP + Diphosphate (R00089, EC 4.6.1.1). Catalysed by adenylate cyclase: A6A40_09045, A6A40_11830, A6A40_30080.
- 3',5'-Cyclic AMP => AMP. 3',5'-Cyclic AMP + H2O <=> AMP (R00191, EC 3.1.4.53). Catalysed by 3',5'-cyclic-AMP phosphodiesterase: A6A40_21220.
- GMP => IMP. IMP + Ammonia + NADP+ <=> GMP + NADPH + H+ (R01134, EC 1.7.1.7). Catalysed by GMP reductase: A6A40_13480.
- Guanine => GMP. GMP + Diphosphate <=> Guanine + 5-Phospho-alpha-D-ribose 1-diphosphate (R01229, EC 2.4.2.22). Catalysed by xanthine phosphoribosyltransferase: A6A40_14565.
- dGTP => dGMP. dGTP + H2O <=> dGMP + Diphosphate (R01855, EC 3.6.1.-). Catalysed by XTP/dITP diphosphohydrolase: rdgB (A6A40_12085).
- dGMP <=> Deoxyguanosine. dGMP + H2O <=> Deoxyguanosine + Orthophosphate (R01968, EC 3.1.3.5, 3.1.3.89). Catalysed by 5'/3'-nucleotidase: A6A40_04950; 5'-nucleotidase: A6A40_16420; 5'-nucleotidase / UDP-sugar diphosphatase: A6A40_29310.
- dGMP <=> dGDP. ATP + dGMP <=> ADP + dGDP (R02090, EC 2.7.4.8). Catalysed by guanylate kinase: A6A40_04495.
- N6-Succino-2-amino-2'-deoxyadenylate => dZMP. N6-Succino-2-amino-2'-deoxyadenylate <=> dZMP + Fumarate (R12851, EC 4.3.2.2). Catalysed by adenylosuccinate lyase: A6A40_02275.
- dZMP => dZDP. dZMP + ATP <=> dZDP + ADP (R12852, EC 2.7.4.8). Catalysed by guanylate kinase: A6A40_04495.
- dZDP => dZTP. dZDP + ATP <=> dZTP + ADP (R12853, EC 2.7.4.6). Catalysed by nucleoside-diphosphate kinase: A6A40_04170.
- Deoxyguanosine <=> Guanine. Deoxyguanosine + Orthophosphate <=> Guanine + 2-Deoxy-D-ribose 1-phosphate (R01969, EC 2.4.2.1). Catalysed by purine-nucleoside phosphorylase: A6A40_20800.
- dGTP => Deoxyguanosine. dGTP + H2O <=> Deoxyguanosine + Triphosphate (R01856, EC 3.1.5.1). Catalysed by dGTPase: A6A40_18070.
- GTP => GMP. GTP + H2O <=> GMP + Diphosphate (R00426, EC 3.6.1.9). Catalysed by nucleoside triphosphate diphosphatase: A6A40_29005.
- GTP => Guanosine 3'-diphosphate 5'-triphosphate. ATP + GTP <=> AMP + Guanosine 3'-diphosphate 5'-triphosphate (R00429, EC 2.7.6.5). Catalysed by GTP diphosphokinase / guanosine-3',5'-bis(diphosphate) 3'-diphosphatase: A6A40_06430, A6A40_07235.
- Guanosine 3'-diphosphate 5'-triphosphate <=> Guanosine 3',5'-bis(diphosphate). Guanosine 3'-diphosphate 5'-triphosphate + H2O <=> Guanosine 3',5'-bis(diphosphate) + Orthophosphate (R03409, EC 3.6.1.11, 3.6.1.40). Catalysed by exopolyphosphatase / guanosine-5'-triphosphate,3'-diphosphate pyrophosphatase: A6A40_05060, A6A40_08340.
- Guanosine 3',5'-bis(diphosphate) <=> GDP. Guanosine 3',5'-bis(diphosphate) + H2O <=> GDP + Diphosphate (R00336, EC 3.1.7.2). Catalysed by GTP diphosphokinase / guanosine-3',5'-bis(diphosphate) 3'-diphosphatase: A6A40_06430, A6A40_07235.
- GTP => 3',5'-Cyclic GMP. GTP <=> 3',5'-Cyclic GMP + Diphosphate (R00434, EC 4.6.1.1). Catalysed by adenylate cyclase: A6A40_09045, A6A40_11830, A6A40_30080.
- IDP <=> ITP. ATP + IDP <=> ADP + ITP (R00722, EC 2.7.4.6). Catalysed by nucleoside-diphosphate kinase: A6A40_04170.
- ITP => IMP. ITP + H2O <=> IMP + Diphosphate (R00720, EC 3.6.1.66). Catalysed by XTP/dITP diphosphohydrolase: rdgB; nucleoside triphosphate diphosphatase: A6A40_29005.
- ADP-ribose => D-Ribose 5-phosphate. ADP-ribose + H2O <=> AMP + D-Ribose 5-phosphate (R01054, EC 3.6.1.13, 3.6.1.-). Catalysed by ADP-ribose diphosphatase: A6A40_05925, nudF (A6A40_06695), A6A40_10050, A6A40_23960.
- XTP => Xanthosine 5'-phosphate. XTP + H2O <=> Xanthosine 5'-phosphate + Diphosphate (R02720, EC 3.6.1.66). Catalysed by XTP/dITP diphosphohydrolase: rdgB.
- dIDP <=> dITP. ATP + dIDP <=> ADP + dITP (R03530, EC 2.7.4.6). Catalysed by nucleoside-diphosphate kinase: A6A40_04170.
- dITP => 2'-Deoxyinosine 5'-phosphate. dITP + H2O <=> 2'-Deoxyinosine 5'-phosphate + Diphosphate (R03531, EC 3.6.1.66). Catalysed by XTP/dITP diphosphohydrolase: rdgB.
- 2',3'-Cyclic AMP => 3'-AMP. 2',3'-Cyclic AMP + H2O <=> 3'-AMP (R03537, EC 3.1.4.16). Catalysed by 2',3'-cyclic-nucleotide 2'-phosphodiesterase: A6A40_03385.
- 3'-AMP => Adenosine. 3'-AMP + H2O <=> Adenosine + Orthophosphate (R01562, EC 3.1.3.6). Catalysed by 5'/3'-nucleotidase: A6A40_04950.
- 2',3'-Cyclic GMP => Guanosine 3'-phosphate. 2',3'-Cyclic GMP + H2O <=> Guanosine 3'-phosphate (R05135, EC 3.1.4.16). Catalysed by 2',3'-cyclic-nucleotide 2'-phosphodiesterase: A6A40_03385.
- Guanosine 3'-phosphate => Guanosine. Guanosine 3'-phosphate + H2O <=> Guanosine + Orthophosphate (R02148, EC 3.1.3.6). Catalysed by 5'/3'-nucleotidase: A6A40_04950.
- Sulfate => Adenylyl sulfate. ATP + Sulfate <=> Diphosphate + Adenylyl sulfate (R00529, EC 2.7.7.4). Catalysed by bifunctional enzyme CysN/CysC: cysC (A6A40_03165), A6A40_24240; sulfate adenylyltransferase subunit 2: A6A40_03170, A6A40_24235.
- Adenylyl sulfate => 3'-Phosphoadenylyl sulfate. ATP + Adenylyl sulfate <=> ADP + 3'-Phosphoadenylyl sulfate (R00509, EC 2.7.1.25). Catalysed by bifunctional enzyme CysN/CysC: cysC, A6A40_24240.

[Compounds on the reference map, across all species]
ATP; ADP; CO2; Ammonia; AMP; GDP; Glycine; DNA; GTP; RNA; Glyoxylate; 3'-Phosphoadenylyl sulfate; Adenosine 3',5'-bisphosphate; Sulfate; L-Glutamine; ITP; Urea; IDP; D-Ribose 5-phosphate; 5-Phospho-alpha-D-ribose 1-diphosphate; IMP; dATP; GMP; Adenine; Carbamoyl phosphate; dADP; Oxalate; Adenosine; Adenylyl sulfate; Guanine; Hypoxanthine; dGTP; HCO3-; Inosine; ADP-ribose; Deoxyguanosine; dAMP; dGDP; dGMP; Urate; Xanthine; Guanosine; Allantoate; Deoxyadenosine; 3',5'-Cyclic AMP; (S)-Ureidoglycolate; alpha-D-Ribose 1-phosphate; Xanthosine 5'-phosphate; XTP; Oxalureate; 3',5'-Cyclic GMP; Guanosine 3',5'-bis(diphosphate); P1,P4-Bis(5'-adenosyl)tetraphosphate; P1,P4-Bis(5'-guanosyl) tetraphosphate; dIDP; dITP; 3'-AMP; Oxamate; Xanthosine; (S)-Ureidoglycine; (R)(-)-Allantoin; (S)-Allantoin; 2',3'-Cyclic AMP; N-Formiminoglycine; 5-Phosphoribosylamine; Aminoimidazole ribotide; Adenosine tetraphosphate; Inosine 5'-tetraphosphate; N6-(1,2-Dicarboxyethyl)-AMP; 5'-Phosphoribosylglycinamide; 5-Amino-4-imidazolecarboxyamide; 5'-Phosphoribosyl-N-formylglycinamide; P1,P4-Bis(5'-xanthosyl) tetraphosphate; Guanosine 3'-diphosphate 5'-triphosphate; 2-(Formamido)-N1-(5'-phosphoribosyl)acetamidine; 1-(5'-Phosphoribosyl)-5-amino-4-imidazolecarboxamide; 1-(5'-Phosphoribosyl)-5-formamido-4-imidazolecarboxamide; 1-(5-Phospho-D-ribosyl)-5-amino-4-imidazolecarboxylate; 1-(5'-Phosphoribosyl)-5-amino-4-(N-succinocarboxamide)-imidazole; 5-Aminoimidazole; Deoxyinosine; Urate-3-ribonucleoside; 5-Ureido-4-imidazole carboxylate; 5-Amino-4-imidazole carboxylate; Acetyl adenylate; Guanosine 3'-phosphate; 2',3'-Cyclic GMP; Imidazolone; 2'-Deoxyinosine 5'-phosphate; P1,P3-Bis(5'-adenosyl) triphosphate; 5'-Benzoylphosphoadenosine; 5'-Butyrylphosphoinosine; 5-Hydroxyisourate; 5-Hydroxy-2-oxo-4-ureido-2,5-dihydro-1H-imidazole-5-carboxylate; 5-Carboxyamino-1-(5-phospho-D-ribosyl)imidazole; N6-Succino-2-amino-2'-deoxyadenylate; dZMP; dZDP; dZTP; 8-Hydroxyadenine; 2,8-Dihydroxyadenine

[Modules complete in this genome]
- De novo purine biosynthesis, PRPP + glutamine => IMP (M00048)
- Adenine ribonucleotide biosynthesis, IMP => ADP,ATP (M00049)
- Guanine ribonucleotide biosynthesis, IMP => GDP,GTP (M00050)
- PRPP biosynthesis, ribose-5P => PRPP (M00005)
- Guanine ribonucleotide degradation, GMP => Urate (M00959)
- Adenine ribonucleotide degradation, AMP => Urate (M00958)

[Related pathways]
- Pentose phosphate pathway; Arginine biosynthesis; Alanine, aspartate and glutamate metabolism; Glycine, serine and threonine metabolism; Histidine metabolism; Glyoxylate and dicarboxylate metabolism; Thiamine metabolism; Riboflavin metabolism; Folate biosynthesis
